EMBL GEMs Sphingomonas hankookensis CN3: Valine, leucine and isoleucine degradation
Organism: Sphingomonas hankookensis CN3
5 reactions and 4 genes.
The model file names no subsystems; reactions are grouped by the subsystem or pathway that their identifiers have in BiGG, VMH, KEGG or MetaCyc, so a group may be only a fragment of its pathway.

1. 3-hydroxyacyl-CoA dehydratase (3-hydroxyisobutyryl-CoA) (mitochondria), EC 4.2.1.17
   H2O + 2-Methylprop-2-enoyl-CoA -> (S)-3-Hydroxyisobutyryl-CoA  (cytosol)

2. 2 Methylprop 2 enoyl CoA  2 Methylbut 2 enoyl CoA, EC 4.2.1.17
   H2O + Trans-2-Methylbut-2-enoyl-CoA <-> (S)-3-Hydroxy-2-methylbutyryl-CoA  (cytosol)
   Genes: WP_066687133.1

3. 3 hydroxyacyl CoA dehydrogenase  2 Methylacetoacetyl CoA, EC 1.1.1.35
   NAD+ + (S)-3-Hydroxy-2-methylbutyryl-CoA <-> H+ + NADH + 2-Methyl-3-acetoacetyl-CoA  (cytosol)
   Genes: WP_066694044.1

4. 2-Methylacetyl-CoA thiolase, EC 2.3.1.9
   CoA + 2-Methyl-3-acetoacetyl-CoA -> Acetyl-CoA + Propanoyl-CoA  (cytosol)
   Genes: WP_066692100.1 or WP_066694087.1

5. 2-oxoisovalerate dehydrogenase (acylating; 3-methyl-2-oxopentanoate), EC 1.2.1.25
   (S)-3-Methyl-2-oxopentanoate + CoA + NAD+ -> CO2 + NADH + 2-Methylbutanoyl-CoA  (cytosol)

Genes: WP_066687133.1, WP_066694044.1, WP_066692100.1, WP_066694087.1